1,6-anhydro-N-acetylmuramate degradation in Candidatus Nitrospira nitrificans

Class: Amino-sugar metabolism. Proteins placed by automatic annotation (unreviewed entries).

Member: anhydro-N-acetylmuramic acid kinase (EC 2.7.1.170). Genes: anmK (COMA2_20216, A0A0S4LEP9)
  1,6-anhydro-N-acetyl-beta-muramate + ATP + H2O = N-acetyl-D-muramate 6-phosphate + ADP + H(+) [RHEA:24952]
